Selenocompound metabolism - Trichophyton benhamiae
KEGG pathway abe00450
Organism: Trichophyton benhamiae (Eukaryotes > Fungi > Ascomycetes > Eurotiomycetes)
The steps and any description are KEGG's general ones. This genome's genes are matched to them by orthology.
Class: Metabolism > Metabolism of other amino acids

Reactions
Selenate => Adenylyl selenate. ATP + Selenate <=> Diphosphate + Adenylyl selenate (R04929, EC 2.7.7.4). Catalysed by sulfate adenylyltransferase: ARB_07278; 3'-phosphoadenosine 5'-phosphosulfate synthase: ARB_02837.
Se-Methyl-L-selenocysteine => Methaneselenol. Se-Methyl-L-selenocysteine + H2O <=> Pyruvate + Ammonia + Methaneselenol (R09366, EC 4.4.1.1). Catalysed by cystathionine gamma-lyase: ARB_06473.
L-Selenocysteine => L-Selenocystathionine. O-Phosphorylhomoserine + L-Selenocysteine <=> L-Selenocystathionine + Orthophosphate (R04944, EC 2.5.1.48). Catalysed by cystathionine gamma-synthase: ARB_02562.
L-Selenocystathionine => Selenohomocysteine. L-Selenocystathionine + H2O <=> Selenohomocysteine + Ammonia + Pyruvate (R04941, EC 4.4.1.13). Catalysed by cysteine-S-conjugate beta-lyase: ARB_03542.
Selenohomocysteine => L-Selenomethionine. Selenohomocysteine + 5-Methyltetrahydropteroyltri-L-glutamate <=> L-Selenomethionine + Tetrahydropteroyltri-L-glutamate (R09365, EC 2.1.1.14). Catalysed by 5-methyltetrahydropteroyltriglutamate--homocysteine methyltransferase: ARB_01575.
L-Selenomethionine => Methaneselenol. L-Selenomethionine + H2O <=> Methaneselenol + Ammonia + 2-Oxobutanoate (R04770, EC 4.4.1.1). Catalysed by cystathionine gamma-lyase: ARB_06473.
L-Selenomethionine => Selenomethionyl-tRNA(Met). ATP + L-Selenomethionine + tRNA(Met) <=> AMP + Diphosphate + Selenomethionyl-tRNA(Met) (R04773, EC 6.1.1.10). Catalysed by methionyl-tRNA synthetase: ARB_01092, ARB_02587, ARB_06006.
L-Selenocysteine => L-Selenocystathionine. O-Succinyl-L-homoserine + L-Selenocysteine <=> L-Selenocystathionine + Succinate (R04946, EC 2.5.1.48). Catalysed by cystathionine gamma-synthase: ARB_02562.
Selenite => Hydrogen selenide. Hydrogen selenide + 3 NADP+ + 3 H2O <=> Selenite + 3 NADPH + 5 H+ (R03596, EC 1.8.1.9). Catalysed by thioredoxin reductase (NADPH): ARB_00125.
Methylselenic acid => Methaneselenol. 2 NADPH + 2 H+ + Methylselenic acid <=> 2 NADP+ + 2 H2O + Methaneselenol (R09372, EC 1.8.1.9). Catalysed by thioredoxin reductase (NADPH): ARB_00125.
